Organism: Rattus norvegicus (translated from human by orthology)

Regulation collected from pathway and interaction resources:
1. Esr2 induces transcription of [this gene product] [HTRI, HTRIdb, DoRothEA confidence D; PMID 20034404]
2. Transcription factors without a cited paper, each regulates transcription of [this gene product]: Tp53 [PAZAR, RegNetwork, TRED, DoRothEA confidence A]
3. Binding partners, no direction known: [this gene product] [HINT, HPRD; PMID 37198476, 38614101, 9261151]

Target: Ninj1
Identifier: P70617
Protein name: Ninjurin-1